Pathway: Novobiocin biosynthesis - Thermococcus barossii
KEGG pathway tbs00401
Organism: Thermococcus barossii (Prokaryotes > Archaea > Methanobacteriota > Thermococcus)
Genes are placed on KEGG's reference pathway by orthology. The organism may not use every step.
Class: Metabolism > Biosynthesis of other secondary metabolites

Reactions:
* L-Tyrosine <=> 3-(4-Hydroxyphenyl)pyruvate. L-Tyrosine + 2-Oxoglutarate <=> 3-(4-Hydroxyphenyl)pyruvate + L-Glutamate (R00734, EC 2.6.1.1, 2.6.1.9). Catalysed by aspartate aminotransferase: A3L01_06925; histidinol-phosphate aminotransferase: A3L01_04165, A3L01_05120.

Compounds on the reference map, across all species:
L-Tyrosine; L-Proline; Prephenate; 3-(4-Hydroxyphenyl)pyruvate; Coumermycin A1; Novobiocin; Clorobiocin; 3-Dimethylallyl-4-hydroxyphenylpyruvate; 3-Dimethylallyl-4-hydroxymandelic acid; 3-Dimethylallyl-4-hydroxybenzoate; 3-Dimethylallyl-4-hydroxybenzaldehyde; 3-Dimethylallyl-beta-hydroxy-L-tyrosyl-[pcp]; L-Tyrosyl-[pcp]; beta-Hydroxy-L-tyrosyl-[pcp]; beta-Keto-L-tyrosyl-[pcp]; 2-Hydroxy-beta-keto-L-tyrosyl-[pcp]; 3-Amino-4,7-dihydroxycoumarin; 3-Amino-4,7-dihydroxy-8-chlorocoumarin; L-Prolyl-[pcp]; Chlorobiocic acid; Novclobiocin 105; Novclobiocin 104; Novobiocic acid; Demethyldecarbamoylnovobiocin; Decarbamoylnovobiocin; 3-Methylpyrrole-2,4-dicarboxylic acid; Coumermic acid; Coumermycin D; dTDP-5-dimethyl-L-lyxose; Pyrrole-2-carbonyl-[pcp]; 8-Demethylnovobiocic acid; 5-[[(4,7-Dihydroxy-2-oxo-2H-1-benzopyran-3-yl)amino]carbonyl]-4-methyl-1H-pyrrole-3-carboxylate

Related pathways:
* Arginine and proline metabolism; Phenylalanine, tyrosine and tryptophan biosynthesis; Polyketide sugar unit biosynthesis
